Pentose phosphate pathway in Tessaracoccus lapidicaptus

Class: Carbohydrate degradation. Proteins placed by automatic annotation (unreviewed entries).

Sub-pathway: D-glyceraldehyde 3-phosphate and beta-D-fructose 6-phosphate from D-ribose 5-phosphate and D-xylulose 5-phosphate (non-oxidative stage)
Step 2 of 3: transaldolase (EC 2.2.1.2). Genes: tal (BCR15_11925, A0A1C0ASC0)
  D-sedoheptulose 7-phosphate + D-glyceraldehyde 3-phosphate = D-erythrose 4-phosphate + beta-D-fructose 6-phosphate [RHEA:17053]

Sub-pathway: D-ribulose 5-phosphate from D-glucose 6-phosphate (oxidative stage)
Step 1 of 3: glucose-6-phosphate dehydrogenase (NADP(+)) (EC 1.1.1.49); glucose-6-phosphate dehydrogenase [NAD(P)(+)] (EC 1.1.1.363). Genes: zwf (BCR15_08920, A0A1C0AI56)
  D-glucose 6-phosphate + NADP(+) = 6-phospho-D-glucono-1,5-lactone + NADPH + H(+) [RHEA:15841]
Step 2 of 3: 6-phosphogluconolactonase (EC 3.1.1.31). Genes: pgl (BCR15_08910, A0A1C0AI52)
  6-phospho-D-glucono-1,5-lactone + H2O = 6-phospho-D-gluconate + H(+) [RHEA:12556]
Step 3 of 3: phosphogluconate dehydrogenase (NADP(+)-dependent, decarboxylating) (EC 1.1.1.44). Genes: BCR15_01660 (A0A1C0AQK9)
  6-phospho-D-gluconate + NADP(+) = D-ribulose 5-phosphate + CO2 + NADPH [RHEA:10116]
